Glycerolipid metabolism in Acromyrmex echinatior

Class: Lipid metabolism. Proteins placed by automatic annotation (unreviewed entries).

Member: diacylglycerol kinase (ATP) (EC 2.7.1.107); ceramide kinase (EC 2.7.1.138); acylglycerol kinase (EC 2.7.1.94). Genes: G5I_02718 (F4WAZ7)
  1,2-di-(9Z-octadecenoyl)-sn-glycerol + ATP = 1,2-di-(9Z-octadecenoyl)-sn-glycero-3-phosphate + ADP + H(+) [RHEA:40327]
  a 1,2-diacyl-sn-glycerol + ATP = a 1,2-diacyl-sn-glycero-3-phosphate + ADP + H(+) [RHEA:10272]
  a 2-acylglycerol + ATP = a 2-acyl-sn-glycerol 3-phosphate + ADP + H(+) [RHEA:39847]
  an N-acylsphing-4-enine + ATP = an N-acylsphing-4-enine 1-phosphate + ADP + H(+) [RHEA:17929]
  a 1-acyl-sn-glycerol + ATP = a 1-acyl-sn-glycero-3-phosphate + ADP + H(+) [RHEA:33747]
  1-(5Z,8Z,11Z,14Z-eicosatetraenoyl)-sn-glycerol + ATP = 1-(5Z,8Z,11Z,14Z-eicosatetraenoyl)-sn-glycero-3-phosphate + ADP + H(+) [RHEA:43328]
  1-hexadecanoyl-sn-glycerol + ATP = 1-hexadecanoyl-sn-glycero-3-phosphate + ADP + H(+) [RHEA:43308]
  N-(hexanoyl)sphing-4-enine + ATP = N-hexanoylsphing-4-enine 1-phosphate + ADP + H(+) [RHEA:43312]
  2-(5Z,8Z,11Z,14Z-eicosatetraenoyl)-glycerol + ATP = 2-(5Z,8Z,11Z,14Z-eicosatetraenoyl)-sn-glycero-3-phosphate + ADP + H(+) [RHEA:43316]
  1-(9Z-octadecenoyl)-sn-glycerol + ATP = 1-(9Z-octadecenoyl)-sn-glycero-3-phosphate + ADP + H(+) [RHEA:41079]
  a monoacylglycerol + ATP = a monoacyl-sn-glycero-3-phosphate + ADP + H(+) [RHEA:19293]
Other members. Genes: G5I_11840 (F4X0Q7)
